Glycogen biosynthesis in Desulfuribacillus alkaliarsenatis

Class: Glycan biosynthesis. Proteins placed by automatic annotation (unreviewed entries).

Member: glucose-1-phosphate adenylyltransferase (EC 2.7.7.27). Genes: glgC (BHF68_09035, A0A1E5G0C6)
  alpha-D-glucose 1-phosphate + ATP + H(+) = ADP-alpha-D-glucose + diphosphate [RHEA:12120]
Member: starch synthase (EC 2.4.1.21). Genes: glgA (BHF68_09025, A0A1E5G0M1)
  [(1->4)-alpha-D-glucosyl](n) + ADP-alpha-D-glucose = [(1->4)-alpha-D-glucosyl](n+1) + ADP + H(+) [RHEA:18189]
Other members. Genes: glgB (BHF68_09040, A0A1E5G0D5)
